Tandem pore domain potassium channels

Organism: Rattus norvegicus
Source: Reactome R-RNO-1296346; GO: potassium ion transmembrane transport (GO:0071805)

Inferred computationally, by protein orthology, from the curated human pathway; names of forms and residue numbers follow that pathway's proteins.

Evidence (PubMed): 20393194, 20529081

Part of: Potassium Channels
Contains the pathways:
- TWIK-releated acid-sensitive K+ channel (TASK)
- TWIK-related spinal cord K+ channel (TRESK)
- Tandem of pore domain in a weak inwardly rectifying K+ channels (TWIK)
- TWIK related potassium channel (TREK)
- TWIK-related alkaline pH activated K+ channel (TALK)
- Tandem pore domain halothane-inhibited K+ channel (THIK)

Participating genes (sub-pathways included) (11): Kcnk1, Kcnk10, Kcnk13, Kcnk16, Kcnk18, Kcnk2, Kcnk3, Kcnk4, Kcnk6, Kcnk7, Kcnk9